Ribosome - Aeromonas dhakensis
KEGG pathway adh03010
Organism: Aeromonas dhakensis (Prokaryotes > Bacteria > other Gammaproteobacteria > Aeromonas)
Genes are placed on KEGG's reference pathway by orthology. The organism may not use every step.
Class: Genetic Information Processing > Translation

Genes
  CK627_01965: 16S ribosomal RNA [K01977]
  CK627_02325: 16S ribosomal RNA [K01977]
  CK627_03560: 16S ribosomal RNA [K01977]
  CK627_04115: 16S ribosomal RNA [K01977]
  CK627_04475: 16S ribosomal RNA [K01977]
  CK627_04750: 16S ribosomal RNA [K01977]
  CK627_05475: 16S ribosomal RNA [K01977]
  CK627_07670: 16S ribosomal RNA [K01977]
  CK627_21885: 16S ribosomal RNA [K01977]
  CK627_22020: 16S ribosomal RNA [K01977]
  CK627_01955: 23S ribosomal RNA [K01980]
  CK627_02315: 23S ribosomal RNA [K01980]
  CK627_03550: 23S ribosomal RNA [K01980]
  CK627_04125: 23S ribosomal RNA [K01980]
  CK627_04490: 23S ribosomal RNA [K01980]
  CK627_04765: 23S ribosomal RNA [K01980]
  CK627_05485: 23S ribosomal RNA [K01980]
  CK627_07680: 23S ribosomal RNA [K01980]
  CK627_21870: 23S ribosomal RNA [K01980]
  CK627_22010: 23S ribosomal RNA [K01980]
  rrf (CK627_01950): 5S ribosomal RNA [K01985]
  rrf (CK627_02310): 5S ribosomal RNA [K01985]
  rrf (CK627_03545): 5S ribosomal RNA [K01985]
  rrf (CK627_04130): 5S ribosomal RNA [K01985]
  rrf (CK627_04495): 5S ribosomal RNA [K01985]
  rrf (CK627_04770): 5S ribosomal RNA [K01985]
  rrf (CK627_04780): 5S ribosomal RNA [K01985]
  rrf (CK627_05490): 5S ribosomal RNA [K01985]
  rrf (CK627_07685): 5S ribosomal RNA [K01985]
  rrf (CK627_21865): 5S ribosomal RNA [K01985]
  rrf (CK627_22005): 5S ribosomal RNA [K01985]
  CK627_16965: 30S ribosomal protein S1 [K02945]
  rpsB (CK627_20270): 30S ribosomal protein S2 [K02967]
  CK627_05365: 30S ribosomal protein S3 [K02982]
  CK627_05455: 30S ribosomal protein S4 [K02986]
  CK627_05420: 30S ribosomal protein S5 [K02988]
  CK627_07425: 30S ribosomal protein S6 [K02990]
  CK627_02345: 30S ribosomal protein S7 [K02992]
  CK627_05405: 30S ribosomal protein S8 [K02994]
  CK627_01765: 30S ribosomal protein S9 [K02996]
  CK627_05330: 30S ribosomal protein S10 [K02946]
  CK627_05450: 30S ribosomal protein S11 [K02948]
  CK627_02350: 30S ribosomal protein S12 [K02950]
  CK627_05445: 30S ribosomal protein S13 [K02952]
  CK627_05400: 30S ribosomal protein S14 [K02954]
  CK627_09250: 30S ribosomal protein S15 [K02956]
  CK627_07140: 30S ribosomal protein S16 [K02959]
  rpsQ (CK627_05380): 30S ribosomal protein S17 [K02961]
  rpsR (CK627_07430): 30S ribosomal protein S18 [K02963]
  CK627_05355: 30S ribosomal protein S19 [K02965]
  CK627_07210: 30S ribosomal protein S20 [K02968]
  CK627_08095: 30S ribosomal protein S21 [K02970]
  CK627_02400: 50S ribosomal protein L1 [K02863]
  CK627_05350: 50S ribosomal protein L2 [K02886]
  CK627_05335: 50S ribosomal protein L3 [K02906]
  CK627_05340: 50S ribosomal protein L4 [K02926]
  CK627_05395: 50S ribosomal protein L5 [K02931]
  CK627_05410: 50S ribosomal protein L6 [K02933]
  CK627_07435: 50S ribosomal protein L9 [K02939]
  CK627_02395: 50S ribosomal protein L10 [K02864]
  rplK (CK627_02405): 50S ribosomal protein L11 [K02867]
  CK627_02390: 50S ribosomal protein L7/L12 [K02935]
  CK627_01770: 50S ribosomal protein L13 [K02871]
  CK627_05385: 50S ribosomal protein L14 [K02874]
  CK627_05430: 50S ribosomal protein L15 [K02876]
  CK627_05370: 50S ribosomal protein L16 [K02878]
  rplQ (CK627_05465): 50S ribosomal protein L17 [K02879]
  CK627_05415: 50S ribosomal protein L18 [K02881]
  CK627_07155: 50S ribosomal protein L19 [K02884]
  CK627_15495: 50S ribosomal protein L20 [K02887]
  rplU (CK627_21565): 50S ribosomal protein L21 [K02888]
  CK627_05360: 50S ribosomal protein L22 [K02890]
  CK627_05345: 50S ribosomal protein L23 [K02892]
  CK627_05390: 50S ribosomal protein L24 [K02895]
  CK627_14875: 50S ribosomal protein L25 [K02897]
  CK627_21560: 50S ribosomal protein L27 [K02899]
  CK627_04565: 50S ribosomal protein L28 [K02902]
  CK627_05375: 50S ribosomal protein L29 [K02904]
  CK627_05425: 50S ribosomal protein L30 [K02907]
  CK627_03240: 50S ribosomal protein L31 [K02909]
  CK627_16495: type B 50S ribosomal protein L31 [K02909]
  CK627_15000: 50S ribosomal protein L32 [K02911]
  rpmG (CK627_04570): 50S ribosomal protein L33 [K02913]
  CK627_03925: 50S ribosomal protein L34 [K02914]
  CK627_15500: 50S ribosomal protein L35 [K02916]
  CK627_05440: 50S ribosomal protein L36 [K02919]
  CK627_16500: 50S ribosomal protein L36 [K02919]
